Sulfur metabolism in Spodoptera exigua

Class: Energy metabolism. Proteins placed by automatic annotation (unreviewed entries).

Other members. Genes: HW555_003423 (A0A835L694)
